L-serine biosynthesis in Amblyomma maculatum

Class: Amino-acid biosynthesis. Proteins placed by automatic annotation (unreviewed entries).

Sub-pathway: L-serine from 3-phospho-D-glycerate
Step 1 of 3: phosphoglycerate dehydrogenase (EC 1.1.1.95). Genes: G3MM61
  (2R)-3-phosphoglycerate + NAD(+) = 3-phosphooxypyruvate + NADH + H(+) [RHEA:12641]
Step 2 of 3: phosphoserine transaminase (EC 2.6.1.52). Genes: G3MMB3
  O-phospho-L-serine + 2-oxoglutarate = 3-phosphooxypyruvate + L-glutamate [RHEA:14329]
  4-(phosphooxy)-L-threonine + 2-oxoglutarate = (R)-3-hydroxy-2-oxo-4-phosphooxybutanoate + L-glutamate [RHEA:16573]

Not placed at a step:
Other members. Genes: G3MPX2
